Porphyrin metabolism - Candidatus Uabimicrobium helgolandensis
KEGG pathway uhl00860
Organism: Candidatus Uabimicrobium helgolandensis (Prokaryotes > Bacteria > Planctomycetota > Uabimicrobium)
The steps and any description are KEGG's general ones. This genome's genes are matched to them by orthology.
Class: Metabolism > Metabolism of cofactors and vitamins

Heme biosynthesis, plants and bacteria, glutamate => heme (module M00121, complete in this genome):
1. L-Glutamate => L-Glutamyl-tRNA(Glu). tRNA(Glu) + L-Glutamate + ATP <=> L-Glutamyl-tRNA(Glu) + Diphosphate + AMP (R05578, EC 6.1.1.17). Catalysed by glutamyl-tRNA synthetase: gltX (UABHE_005126).
2. L-Glutamyl-tRNA(Glu) => (S)-4-Amino-5-oxopentanoate. L-Glutamyl-tRNA(Glu) + NADPH + H+ <=> (S)-4-Amino-5-oxopentanoate + tRNA(Glu) + NADP+ (R04109, EC 1.2.1.70). Catalysed by glutamyl-tRNA reductase: hemA (UABHE_005013).
3. (S)-4-Amino-5-oxopentanoate => 5-Aminolevulinate. 5-Aminolevulinate <=> (S)-4-Amino-5-oxopentanoate (R02272, EC 5.4.3.8). Catalysed by glutamate-1-semialdehyde 2,1-aminomutase: hemL (UABHE_005217).
4. 5-Aminolevulinate => Porphobilinogen. 2 5-Aminolevulinate <=> Porphobilinogen + 2 H2O (R00036, EC 4.2.1.24). Catalysed by porphobilinogen synthase: hemB (UABHE_003343).
5. Porphobilinogen => Hydroxymethylbilane. 4 Porphobilinogen + H2O <=> Hydroxymethylbilane + 4 Ammonia (R00084, EC 2.5.1.61). Catalysed by hydroxymethylbilane synthase: hemC (UABHE_003498).
6. Hydroxymethylbilane => Uroporphyrinogen III. Hydroxymethylbilane <=> Uroporphyrinogen III + H2O (R03165, EC 4.2.1.75). Catalysed by uroporphyrinogen-III synthase: UABHE_002177.
7. Uroporphyrinogen III => Coproporphyrinogen III. Uroporphyrinogen III <=> Coproporphyrinogen III + 4 CO2 (R03197, EC 4.1.1.37). Catalysed by uroporphyrinogen decarboxylase: hemE (UABHE_001382).
8. Coproporphyrinogen III => Protoporphyrinogen IX. Coproporphyrinogen III + Oxygen <=> Protoporphyrinogen IX + 2 CO2 + 2 H2O (R03220, EC 1.3.3.3). Catalysed by coproporphyrinogen III oxidase: hemF (UABHE_000236).
9. Protoporphyrinogen IX => Protoporphyrin. Protoporphyrinogen IX + 3 Oxygen <=> Protoporphyrin + 3 Hydrogen peroxide (R03222, EC 1.3.3.4). Catalysed by protoporphyrinogen/coproporphyrinogen III oxidase: hemG (UABHE_001381).
10. Protoporphyrin => Heme. Protoporphyrin + Fe2+ <=> Heme + 2 H+ (R00310, EC 4.98.1.1). Catalysed by protoporphyrin/coproporphyrin ferrochelatase: hemH (UABHE_005194).

Heme biosynthesis, bacteria, glutamyl-tRNA => coproporphyrin III => heme (module M00926, partly present):
1. L-Glutamyl-tRNA(Glu) => (S)-4-Amino-5-oxopentanoate. Reaction R04109 (hemA), as in step 2 of module M00121.
2. (S)-4-Amino-5-oxopentanoate => 5-Aminolevulinate. Reaction R02272 (hemL), as in step 3 of module M00121.
3. 5-Aminolevulinate => Porphobilinogen. Reaction R00036 (hemB), as in step 4 of module M00121.
4. Porphobilinogen => Hydroxymethylbilane. Reaction R00084 (hemC), as in step 5 of module M00121.
5. Hydroxymethylbilane => Uroporphyrinogen III. Reaction R03165 (UABHE_002177), as in step 6 of module M00121.
6. Uroporphyrinogen III => Coproporphyrinogen III. Reaction R03197 (hemE), as in step 7 of module M00121.
7. Coproporphyrinogen III => Coproporphyrin III. Coproporphyrinogen III + 3 Oxygen <=> Coproporphyrin III + 3 Hydrogen peroxide (R04178, EC 1.3.3.15). Catalysed by protoporphyrinogen/coproporphyrinogen III oxidase: hemG.
8. Coproporphyrin III => Fe-coproporphyrin III. Fe-coproporphyrin III + 2 H+ <=> Coproporphyrin III + Fe2+ (R11329, EC 4.99.1.9). Catalysed by protoporphyrin/coproporphyrin ferrochelatase: hemH.
9. Fe-coproporphyrin III => Heme. Reaction R11522. No gene is listed for this step.

Further reactions:
Cob(II)yrinate a,c diamide => Adenosyl cobyrinate a,c diamide. 2 ATP + 2 Cob(II)yrinate a,c diamide + [Reduced NADPH---hemoprotein reductase] <=> 2 Triphosphate + 2 Adenosyl cobyrinate a,c diamide + [Oxidized NADPH---hemoprotein reductase] (R12184, EC 2.5.1.17). Catalysed by cob(I)alamin adenosyltransferase: UABHE_000933.
Cob(I)yrinate a,c diamide => Adenosyl cobyrinate a,c diamide. Cob(I)yrinate a,c diamide + ATP <=> Adenosyl cobyrinate a,c diamide + Triphosphate (R05220, EC 2.5.1.17). Catalysed by cob(I)alamin adenosyltransferase: UABHE_000933.
Uroporphyrinogen I => Coproporphyrinogen I. Uroporphyrinogen I <=> Coproporphyrinogen I + 4 CO2 (R04972, EC 4.1.1.37). Catalysed by uroporphyrinogen decarboxylase: hemE.
Chlorophyllide => Chlorophyll a. Chlorophyllide + Phytyl diphosphate <=> Chlorophyll a + Diphosphate (R06284, EC 2.5.1.62). Catalysed by chlorophyll/bacteriochlorophyll a synthase: UABHE_001238.
Bacteriochlorophyllide b => Geranylgeranyl bacteriochlorophyllide b. Bacteriochlorophyllide b + Geranylgeranyl diphosphate <=> Geranylgeranyl bacteriochlorophyllide b + Diphosphate (R11517, EC 2.5.1.133). Catalysed by chlorophyll/bacteriochlorophyll a synthase: UABHE_001238.
Bacteriochlorophyllide a => Geranylgeranyl bacteriochlorophyllide a. Geranylgeranyl diphosphate + Bacteriochlorophyllide a <=> Geranylgeranyl bacteriochlorophyllide a + Diphosphate (R11514, EC 2.5.1.133). Catalysed by chlorophyll/bacteriochlorophyll a synthase: UABHE_001238.
Chlorophyllide b => Chlorophyll b. Chlorophyllide b + Phytyl diphosphate <=> Chlorophyll b + Diphosphate (R09067, EC 2.5.1.62). Catalysed by chlorophyll/bacteriochlorophyll a synthase: UABHE_001238.
Heme => Heme O. Heme + H2O + trans,trans-Farnesyl diphosphate <=> Heme O + Diphosphate (R07411, EC 2.5.1.141). Catalysed by heme o synthase: cyoE (UABHE_002357).
Cob(I)alamin => Cobamide coenzyme. ATP + Cob(I)alamin <=> Triphosphate + Cobamide coenzyme (R01492, EC 2.5.1.17). Catalysed by cob(I)alamin adenosyltransferase: UABHE_000933.
Cobinamide => Adenosyl cobinamide. ATP + Cobinamide <=> Triphosphate + Adenosyl cobinamide (R07268, EC 2.5.1.17). Catalysed by cob(I)alamin adenosyltransferase: UABHE_000933.

Modules complete in this genome:
Heme biosynthesis, plants and bacteria, glutamate => heme (M00121)
